MapMan bin: RNA processing > pre-mRNA splicing > spliceosome-associated non-snRNP MOS4-associated complex (MAC) > core components > component MAC3
Species: Olea europaea
Database: MapMan bin assignment (PLAZA 5.0)
Identifier: 16.2.5.1.4
Parent bin: RNA processing > pre-mRNA splicing > spliceosome-associated non-snRNP MOS4-associated complex (MAC) > core components

Genes assigned to this bin (2):
- Oeu059397.1
- Oeu011224.1
